Streptomycin biosynthesis - Candidatus Liberibacter solanacearum
KEGG pathway lso00521
Organism: Candidatus Liberibacter solanacearum (Prokaryotes > Bacteria > Alphaproteobacteria > Liberibacter)
Projected from a reference pathway through KEGG orthologs, so not all of it need apply to this organism.
Class: Metabolism > Biosynthesis of other secondary metabolites

Streptomycin is an aminocyclitol-aminoglycoside antibiotic produced by Streptomyces griseus. Streptomycin consists of aminocyclitol (streptidine), 6-deoxyhexose (streptose), and N-methyl-L-glucosamine moieties, which are formed by independent biosynthetic pathways. All of the moieties are derived from D-glucose. The streptidine moiety is synthesized via myo-inositol, which is then oxidized at C-1 and transaminated to give scyllo-inosamine. After phosphorylation, the compound is transamidinated by arginine. The same procedure is repeated at the C-3 position. The streptose moiety is made from D-glucose via a dTDP-glucose pathway. The exact biosynthetic route for the N-methyl-L-glucosamine moiety is unknown, though the biosynthetic gene cluster have been proposed.

dTDP-L-Rha biosynthesis, Glc-1P => dTDP-L-Rha (module M00793, complete in this genome)
1) D-Glucose 1-phosphate => dTDP-glucose. dTTP + D-Glucose 1-phosphate <=> Diphosphate + dTDP-glucose (R02328, EC 2.7.7.24). Catalysed by glucose-1-phosphate thymidylyltransferase: CKC_04520.
2) dTDP-glucose => dTDP-4-oxo-6-deoxy-D-glucose. dTDP-glucose <=> dTDP-4-oxo-6-deoxy-D-glucose + H2O (R06513, EC 4.2.1.46). Catalysed by dTDP-glucose 4,6-dehydratase: CKC_04530.
3) dTDP-4-oxo-6-deoxy-D-glucose <=> dTDP-4-dehydro-beta-L-rhamnose (R06514, EC 5.1.3.13). Catalysed by dTDP-4-dehydrorhamnose 3,5-epimerase: CKC_04535.
4) dTDP-4-dehydro-beta-L-rhamnose => dTDP-L-rhamnose. dTDP-L-rhamnose + NADP+ <=> dTDP-4-dehydro-beta-L-rhamnose + NADPH + H+ (R02777, EC 1.1.1.133). Catalysed by dTDP-4-dehydrorhamnose reductase: CKC_04525.

Further reactions
D-Glucose 1-phosphate <=> D-Glucose 6-phosphate (R08639, EC 5.4.2.2). Catalysed by phosphoglucomutase: CKC_03620.
1D-myo-Inositol 3-phosphate => myo-Inositol. 1D-myo-Inositol 3-phosphate + H2O <=> myo-Inositol + Orthophosphate (R01187, EC 3.1.3.25). Catalysed by myo-inositol-1(or 4)-monophosphatase: CKC_02170, CKC_05050.
D-Glucose => D-Glucose 6-phosphate. ATP + D-Glucose <=> ADP + D-Glucose 6-phosphate (R00299, EC 2.7.1.2). Catalysed by glucokinase: glk (CKC_05480).

Compounds on the reference map, across all species
D-Glucose; D-Glucose 6-phosphate; D-Glucose 1-phosphate; myo-Inositol; Streptomycin; dTDP-4-dehydro-beta-L-rhamnose; 2,4,6/3,5-Pentahydroxycyclohexanone; dTDP-glucose; Streptidine 6-phosphate; Streptomycin 6-phosphate; 1-Amino-1-deoxy-scyllo-inositol; Dihydrostreptomycin 6-phosphate; 1-Amino-1-deoxy-scyllo-inositol 4-phosphate; 1-Guanidino-1-deoxy-scyllo-inositol 4-phosphate; 1D-1-Guanidino-3-amino-1,3-dideoxy-scyllo-inositol; dTDP-L-rhamnose; dTDP-L-dihydrostreptose; 1D-myo-Inositol 3-phosphate; 1-Guanidino-1-deoxy-scyllo-inositol; 1D-1-Guanidino-1-deoxy-3-dehydro-scyllo-inositol; O-(1->4)-alpha-L-Dihydrostreptosyl-streptidine 6-phosphate; NDP-N-methyl-L-glucosamine; N1-Amidinostreptamine 6-phosphate; dTDP-4-oxo-6-deoxy-D-glucose

Modules complete in this genome
dTDP-L-Rha biosynthesis, Glc-1P => dTDP-L-Rha (M00793)

Related pathways
Polyketide sugar unit biosynthesis
